# Transaldolase Deficiency (SMP0125655)

Organism: Homo sapiens
Category: Disease

## Description
Transaldolase deficiency, also known as Eyaid syndrome or TALDO deficiency, is a desease caused by homozygous or compound heterozygous mutations in the TALDO1 gene that encodes for transaldolase. The mutation found in one study was a base pair deletion leading to a premature truncation of the protein, preventing its activity in the cell. Other mutations reported in other studies include other deletions or homozygous base pair substitutions that cause a misfolded and non-functional protein. Transaldolase is an enzyme that reversibly converts D-erythrose 4-phosphate and fructose 6-phosphate to D-sedoheptulose 7-phosphate and D-glyceraldehyde 3-phosphate, as a part of the pentose phosphate pathway. Almost all affected patients show hepatosplenomegaly, liver dysfunction, low counts for all blood cell types, cardiac defects, and come from consanguinous families. They also show dysmorphic features, including a triangular face, low set ears, and a wide mouth with thin lips. Other signs include abnormal concentrations of polyols in urine and plasma, as well as ribose-, xylulose-, and ribulose-5-phosphate being elevated in urine.

## Proteins
Glucose-6-phosphate 1-dehydrogenase (G6PD, P11413); 6-phosphogluconolactonase (PGLS, O95336); Ribose-5-phosphate isomerase (RPIA, P49247); Ribokinase (RBKS, Q9H477); Phosphoglucomutase-1 (PGM1, P36871); Ribose-phosphate pyrophosphokinase 3 (PRPS1L1, P21108); Ribulose-phosphate 3-epimerase (RPE, Q96AT9); Transketolase (TKT, P29401); Transaldolase (TALDO1, P37837); Fructose-bisphosphate aldolase A (ALDOA, P04075); Fructose-1,6-bisphosphatase 1 (FBP1, P09467); 6-phosphofructokinase, liver type (PFKL, P17858); Putative deoxyribose-phosphate aldolase (DERA, Q9Y315); Glucose-6-phosphate isomerase (GPI, P06744); 6-phosphogluconate dehydrogenase, decarboxylating (PGD, P52209)

## Compounds and other labels in the diagram
6-Phosphogluconic acid; Acetaldehyde; Adenosine diphosphate; Adenosine diphosphate ribose; Adenosine monophosphate; Adenosine triphosphate; ADP Ribose; Carbon dioxide; D-Erythrose 4-phosphate; D-Glyceraldehyde 3-phosphate; D-Ribose; D-Ribose 5-phosphate; D-Ribulose 5-phosphate; D-Sedoheptulose 7-phosphate; Deoxyribose 1-phosphate; Deoxyribose 5-phosphate; Dihydroxyacetone phosphate; Fructose 1,6-bisphosphate; Fructose 6-phosphate; Gluconolactone; Glucose 6-phosphate; Liver; Magnesium; NADP; NADPH; Phosphate; Phosphoribosyl pyrophosphate; Water; Xylulose 5-phosphate; β-D-Glucose 6-phosphate

## Reactions among these elements
1. D-Ribose + Adenosine triphosphate => D-Ribose 5-phosphate + Adenosine diphosphate; catalyst: Ribokinase (RBKS), ribokinase
2. D-Ribose 5-phosphate + Adenosine triphosphate <=> Phosphoribosyl pyrophosphate + Adenosine monophosphate; catalyst:  Ribose-phosphate pyrophosphokinase 3 (PRPS1L1)
3. Deoxyribose 1-phosphate + Adenosine triphosphate <=> Deoxyribose 5-phosphate + Adenosine diphosphate; catalyst: Ribokinase (RBKS)
4. β-D-Glucose 6-phosphate + NADP => Gluconolactone + NADPH; catalyst: Glucose-6-phosphate 1-dehydrogenase (G6PD)
5. Gluconolactone + Water => 6-Phosphogluconic acid; catalyst: 6-phosphogluconolactonase (PGLS)
6. 6-Phosphogluconic acid + NADP => D-Ribulose 5-phosphate + Carbon dioxide + NADPH; catalyst: 6-phosphogluconate dehydrogenase, decarboxylating (PGD)
7. D-Ribulose 5-phosphate <=> D-Ribose 5-phosphate; catalyst: Ribose-5-phosphate isomerase (RPIA), ribose-5-phosphate isomerase
8. D-Ribulose 5-phosphate => Xylulose 5-phosphate; catalyst: Ribulose-phosphate 3-epimerase (RPE), ribulose-phosphate 3-epimerase
9. D-Erythrose 4-phosphate + Xylulose 5-phosphate <=> Fructose 6-phosphate + D-Glyceraldehyde 3-phosphate; catalyst: Transketolase (TKT), transketolase
10. D-Erythrose 4-phosphate + Fructose 6-phosphate <=> D-Glyceraldehyde 3-phosphate + D-Sedoheptulose 7-phosphate; catalyst: Transaldolase (TALDO1)
11. D-Glyceraldehyde 3-phosphate + D-Sedoheptulose 7-phosphate <=> D-Ribose 5-phosphate + Xylulose 5-phosphate; catalyst: Transketolase (TKT), transketolase
12. D-Glyceraldehyde 3-phosphate + Acetaldehyde <=> Deoxyribose 5-phosphate; catalyst: Putative deoxyribose-phosphate aldolase (DERA)
13. Fructose 6-phosphate + Adenosine triphosphate => Fructose 1,6-bisphosphate + Adenosine diphosphate; catalyst: 6-phosphofructokinase, liver type (PFKL)
14. Fructose 1,6-bisphosphate <=> Dihydroxyacetone phosphate + D-Glyceraldehyde 3-phosphate; catalyst: Fructose-bisphosphate aldolase A (ALDOA)
15. Fructose 1,6-bisphosphate + Water => Fructose 6-phosphate + Phosphate; catalyst: Fructose-1,6-bisphosphatase 1 (FBP1)
16. Fructose 6-phosphate <=> Glucose 6-phosphate; catalyst: Glucose-6-phosphate isomerase (GPI)
17. β-D-Glucose 6-phosphate <=> Glucose 6-phosphate; catalyst: Glucose-6-phosphate isomerase (GPI), glucose-6-phosphate isomerase
18. β-D-Glucose 6-phosphate <=> Fructose 6-phosphate; catalyst: Glucose-6-phosphate isomerase (GPI)

## References
PMID 22510381, PMID 17613166, PMID 23315216, PMID 3515319, PMID 2428611, PMID 2836867, PMID 10518023, PMID 15489334, PMID 19413330, PMID 7758956, PMID 21269460